Coenzyme F420 biosynthesis in Mycolicibacterium arabiense

Class: Cofactor biosynthesis. Proteins placed by automatic annotation (unreviewed entries).

Member: phosphoenolpyruvate guanylyltransferase (EC 2.7.7.105). Genes: cofC (MARA_19270, A0A7I7RX03)
  phosphoenolpyruvate + GTP + H(+) = enolpyruvoyl-2-diphospho-5'-guanosine + diphosphate [RHEA:30519]
